Organism: Ligilactobacillus pobuzihii. Proteins placed by automatic annotation (unreviewed entries).

Sub-pathway: IMP from hypoxanthine
Step 1 of 1: hypoxanthine phosphoribosyltransferase (EC 2.4.2.8). Genes: IV66_GL000424 (A0A0R2L6P7)
  IMP + diphosphate = hypoxanthine + 5-phospho-alpha-D-ribose 1-diphosphate [RHEA:17973]
  GMP + diphosphate = guanine + 5-phospho-alpha-D-ribose 1-diphosphate [RHEA:25424]

Pathway: IMP biosynthesis via salvage pathway (purine metabolism) in Ligilactobacillus pobuzihii.
